EMBL GEMs Nocardioides lianchengensis CGMCC 4 6858: Alternate Carbon Metabolism
Organism: Nocardioides lianchengensis CGMCC 4 6858
80 reactions and 88 genes.
The model file names no subsystems; reactions are grouped by the subsystem or pathway that their identifiers have in BiGG, VMH, KEGG or MetaCyc, so a group may be only a fragment of its pathway.

- (S)-Propane-1,2-diol [extracellular space] <=> (S)-Propane-1,2-diol [cytosol]. S-Propane-1,2-diol facilitated transport, encoded by WP_090852747.1.
- 5-Dehydro-D-gluconate + H+ + NADPH <=> D-Gluconate + NADP+ in the cytosol. 5-dehydro-D-gluconate reductase (EC 1.1.1.69), encoded by WP_090850663.1 or WP_090853697.1.
- ATP + D-Gluconate => 6-Phospho-D-gluconate + ADP + H+ in the cytosol. Gluconokinase (EC 2.7.1.12), encoded by WP_090860333.1.
- N-Acetyl-D-glucosamine 6-phosphate + H2O => Acetate + D-Glucosamine 6-phosphate in the cytosol. N-acetylglucosamine-6-phosphate deacetylase (EC 3.5.1.25), encoded by WP_090852090.1.
- D-Glucosamine 6-phosphate + H2O => D-Fructose 6-phosphate + Ammonium in the cytosol. Glucosamine-6-phosphate deaminase (EC 3.5.99.6), encoded by WP_090850905.1.
- D-Fructose 6-phosphate + H2O => D-Fructose + Phosphate in the cytosol. D-fructose 6-phosphate phosphatase, encoded by WP_090858384.1.
- ATP + D-Fructose => ADP + D-Fructose 6-phosphate + H+ in the cytosol. Hexokinase (D-fructose:ATP) (EC 2.7.1.4), encoded by WP_090849500.1 or WP_090849791.1 or WP_090850907.1.
- D-Mannose 6-phosphate <=> D-Fructose 6-phosphate in the cytosol. Mannose-6-phosphate isomerase (EC 5.3.1.8), encoded by WP_090860728.1 or WP_090860729.1.
- D-Glucose <=> D-Fructose in the cytosol. Xylose isomerase (EC 5.3.1.5), encoded by WP_090849938.1.
- H2O + NAD+ + Phenylacetaldehyde <=> 2 H+ + NADH + Phenylacetic acid in the cytosol. Aldehyde dehydrogenase (phenylacetaldehyde, NAD) (EC 1.2.1.5), encoded by WP_090849922.1 or WP_090856646.1.
- Butanal + H2O + NAD+ => Butyrate (n-C4:0) + 2 H+ + NADH in the cytosol. Aldehyde dehydrogenase (butanal, NAD), encoded by WP_090854180.1.
- Allantoate + 2 H+ + 2 H2O => CO2 + 2 Ammonium + (-)-Ureidoglycolate in the cytosol. Allantoate amidohydrolase (EC 3.5.3.9), encoded by WP_090857986.1 or WP_090860605.1.
- L-Arabinose <=> L-Ribulose in the cytosol. L-arabinose isomerase (EC 5.3.1.4), encoded by WP_090854364.1.
- ATP + L-Ribulose => ADP + H+ + L-Ribulose 5-phosphate in the cytosol. L-ribulokinase (L-ribulose) (EC 2.7.1.16), encoded by WP_090854370.1.
- L-Ribulose 5-phosphate <=> D-Xylulose 5-phosphate in the cytosol. L-ribulose-phosphate 4-epimerase (EC 5.1.3.4), encoded by WP_090854367.1.
- L-Arginine + H2O => L-Citrulline + Ammonium in the cytosol. Arginine deiminase (EC 3.5.3.6), encoded by WP_090852011.1 or WP_090852102.1 or WP_090859563.1.
- H2O + Cyclic diguanosine monophosphate => H+ + 5-Phosphoguanylyl(3->5)guanosine in the cytosol. 3,5-cyclic-nucleotide phosphodiesterase, encoded by WP_090850296.1 or WP_090852028.1 or WP_090856198.1 or WP_090859105.1.
- 2-Dehydro-3-deoxy-D-gluconate + ATP => 2-Dehydro-3-deoxy-D-gluconate 6-phosphate + ADP + H+ in the cytosol. 2-dehydro-3-deoxygluconokinase (EC 2.7.1.45), encoded by WP_090854544.1.
- 2,4-Dihydroxyhept-2-enedioate => Pyruvate + Succinic semialdehyde in the cytosol. 2,4-dihydroxyhept-2-ene-1,7-dioic acid aldolase (EC 4.1.2.52), no gene assigned.
- Methylisocitrate <=> Pyruvate + Succinate in the cytosol. Methylisocitrate lyase (EC 4.1.3.30), encoded by WP_090858959.1.
- Succinyl-CoA + 3-Methylbutanoic acid <=> Succinate + Isovaleryl-CoA in the cytosol. 3-oxoacid CoA-transferase (Succinyl-CoA: 3-methylbutanoate), no gene assigned.
- 4-Methyl-2-oxopentanoate + CoA + Ferredoxin (oxidized form 4:2) <=> CO2 + H+ + Isovaleryl-CoA + Ferredoxin (reduced form 4:2) in the cytosol. 4-methyl-2-oxopentaoate dehydrogenase (ferredoxin), no gene assigned.
- (S)-3-Methyl-2-oxopentanoate + CoA + Ferredoxin (oxidized form 4:2) <=> CO2 + H+ + 2-Methylbutanoyl-CoA + Ferredoxin (reduced form 4:2) in the cytosol. 3-methyl-2-oxopentanoate dehydrogenase (ferredoxin), no gene assigned.
- ATP + Deoxyribose => 2-Deoxy-D-ribose 5-phosphate + ADP + H+ in the cytosol. Deoxyribokinase (EC 2.7.1.15), encoded by WP_090851381.1.
- 2-Deoxy-D-ribose 5-phosphate => Acetaldehyde + Glyceraldehyde 3-phosphate in the cytosol. Deoxyribose-phosphate aldolase (EC 4.1.2.4), encoded by WP_090850101.1.
- Acetaldehyde + H2O + NAD+ => Acetate + 2 H+ + NADH in the cytosol. Aldehyde dehydrogenase (acetaldehyde, NAD) (EC 1.2.1.5), encoded by WP_090854180.1 or WP_090856996.1.
- D-tartrate => H2O + Oxaloacetate in the cytosol. D(-)-tartrate dehydratase (EC 4.2.1.81), encoded by WP_090858135.1.
- H2O + Oxaloacetate + Propanoyl-CoA => 2-Methylcitrate + CoA + H+ in the cytosol. 2-methylcitrate synthase (EC 2.3.3.5), encoded by WP_090850264.1.
- H2O + Sucrose 6-phosphate => D-Fructose + D-Glucose 6-phosphate in the cytosol. Beta-fructofuranosidase (EC 3.2.1.26), no gene assigned.
- D-Glucose 1-phosphate <=> D-Glucose 6-phosphate in the cytosol. Phosphoglucomutase (EC 5.4.2.5), encoded by WP_090860548.1.
- D-Glucose 6-phosphate + UDPglucose => H+ + Alpha,alpha'-Trehalose 6-phosphate + UDP in the cytosol. Alpha,alpha-trehalose-phosphate synthase (UDP-forming) (EC 2.4.1.15), encoded by WP_090849512.1.
- H2O + Alpha,alpha'-Trehalose 6-phosphate => D-Glucose 6-phosphate + D-Glucose in the cytosol. Trehalose-6-phosphate hydrolase (EC 3.2.1.93), encoded by WP_090859405.1.
- Formyl-CoA + Oxalate <=> Formate + Oxalyl-CoA in the cytosol. Formyl-CoA Transferase (EC 2.8.3.16), encoded by WP_090860449.1 or WP_090860517.1.
- ATP + D-Fructose 1-phosphate => ADP + D-Fructose 1,6-bisphosphate + H+ in the cytosol. Fructose-1-phosphate kinase (EC 2.7.1.56), encoded by WP_090852557.1.
- Beta D-Galactose => D-Galactose in the periplasm. Aldose-1-epimerase (EC 5.1.3.3), encoded by WP_090850959.1 or WP_090854381.1.
- H2O + Melibiose => D-Galactose + D-Glucose in the cytosol. A-galactosidase (melibiose) (EC 3.2.1.22), encoded by WP_090860653.1.
- ATP + D-Galactose <=> ADP + Alpha-D-Galactose 1-phosphate + H+ in the cytosol. Galactokinase (EC 2.7.1.6), encoded by WP_090856377.1.
- Alpha-D-Galactose 1-phosphate + UDPglucose <=> D-Glucose 1-phosphate + UDPgalactose in the cytosol. UDPglucose--hexose-1-phosphate uridylyltransferase (EC 2.7.7.12), no gene assigned.
- UDPglucose <=> UDPgalactose in the cytosol. UDPglucose 4-epimerase (EC 5.1.3.2), encoded by WP_090856721.1 or WP_090858590.1 or WP_090859600.1 or WP_090860405.1 or WP_090860718.1.
- D-Glucarate => 5-Dehydro-4-deoxy-D-glucarate + H2O in the cytosol. Glucarate dehydratase (EC 4.2.1.40), encoded by WP_090857017.1 or WP_090857541.1.
- 5-Dehydro-4-deoxy-D-glucarate => 2-Hydroxy-3-oxopropanoate + Pyruvate in the cytosol. 5-dehydro-4-deoxyglucarate aldolase (EC 4.1.2.20), no gene assigned.
- 2-Hydroxy-3-oxopropanoate + H+ + NADH <=> (R)-Glycerate + NAD+ in the cytosol. Tartronate semialdehyde reductase (EC 1.1.1.60), encoded by WP_090855151.1.
- Myo-Inositol + NADP+ <=> H+ + NADPH + 2-Inosose in the cytosol. Ketoinositol reductase, encoded by WP_090860292.1.
- H2O + Lactose => D-Galactose + D-Glucose in the cytosol. B-galactosidase (EC 3.2.1.23), encoded by WP_090852660.1.
- H2O + Lactose => D-Galactose + D-Glucose in the periplasm. B-galactosidase (EC 3.2.1.23), encoded by WP_090852660.1 or WP_090860543.1.
- H2O + Maltoheptaose => D-Glucose + Maltohexaose in the cytosol. Maltodextrin glucosidase (maltoheptaose) (EC 3.2.1.20), encoded by WP_090860653.1.
- H2O + Maltohexaose => D-Glucose + Maltopentaose in the cytosol. Maltodextrin glucosidase (maltohexaose) (EC 3.2.1.20), encoded by WP_090860653.1.
- H2O + Maltopentaose => D-Glucose + Maltotetraose in the cytosol. Maltodextrin glucosidase (maltopentaose) (EC 3.2.1.74), encoded by WP_090860653.1.
- H2O + Maltotetraose => D-Glucose + Maltotriose in the cytosol. Maltodextrin glucosidase (maltotetraose), encoded by WP_090860653.1.
- H2O + Maltotriose => D-Glucose + Maltose in the cytosol. Maltodextrin glucosidase (maltotriose) (EC 3.2.1.20), encoded by WP_090860653.1.
- Trehalose <=> Maltose in the cytosol. Maltose trehalose isomerase (EC 5.4.99.16), encoded by WP_090859407.1 or WP_090859409.1.
- Succinyl-CoA => (S)-Methylmalonyl-CoA in the cytosol. Methylmalonyl-CoA mutase, encoded by WP_090859479.1.
- H+ + (S)-Methylmalonyl-CoA => CO2 + Propanoyl-CoA in the cytosol. Methylmalonyl-CoA decarboxylase (EC 4.1.1.9), no gene assigned.
- (R)-Methylmalonyl-CoA <=> (S)-Methylmalonyl-CoA in the cytosol. Methylmalonyl-CoA epimerase (EC 5.1.99.1), encoded by WP_090851142.1 or WP_090859434.1.
- Succinyl-CoA => (R)-Methylmalonyl-CoA in the cytosol. Methylmalonyl-CoA mutase (EC 5.4.99.2), encoded by WP_090859479.1 or (WP_090850073.1 and WP_090850075.1).
- H2O + 2-Oxopent-4-enoate => 4-Hydroxy-2-oxopentanoate in the cytosol. 2-oxopent-4-enoate hydratase (EC 4.2.1.80), encoded by WP_090851116.1 or WP_090856583.1.
- 4-Hydroxy-2-oxopentanoate => Acetaldehyde + Pyruvate in the cytosol. 4-hydroxy-2-oxopentanoate aldolase (EC 4.1.3.39), encoded by WP_090855771.1.
- H+ + NADPH + O2 + Phenylacetyl-CoA => H2O + NADP+ + Ring 1,2-epoxyphenylacetyl-CoA in the cytosol. Ring 1,2-phenylacetyl-CoA epoxidase (NADPH), encoded by WP_090853766.1 and WP_090853769.1 and WP_090853773.1 and WP_090853776.1 and WP_090853779.1.
- Ring 1,2-epoxyphenylacetyl-CoA <=> 2-oxepin-2(3H)-ylideneacetyl-CoA in the cytosol. Ring 1,2-epoxyphenylacetyl-CoA isomerase (oxepin-CoA forming), encoded by WP_090857879.1.
- 2-oxepin-2(3H)-ylideneacetyl-CoA + 2 H2O + NADP+ => 3-oxo-5,6-dehydrosuberyl-CoA + 2 H+ + NADPH in the cytosol. Oxepin-CoA hydrolase/ 3-oxo-5,6-dehydrosuberyl-CoA semialdehyde dehydrogenase (NADP+), encoded by WP_090860970.1.
- 3-oxo-5,6-dehydrosuberyl-CoA + CoA => 2,3-dehydroadipyl-CoA + Acetyl-CoA in the cytosol. 3-oxo-5,6-dehydrosuberyl-CoA thiolase (EC 2.3.1.223), encoded by WP_090857879.1 and WP_090860430.1.
- 2,3-dehydroadipyl-CoA + H2O <=> (3S)-3-Hydroxyadipyl-CoA in the cytosol. 2,3-dehydroadipyl-CoA hydratase (EC 4.2.1.17), encoded by WP_090855078.1 or WP_090856024.1.
- (3S)-3-Hydroxyadipyl-CoA + NAD+ <=> H+ + NADH + 3-Oxoadipyl-CoA in the cytosol. 3-hydroxyadipyl-CoA dehydrogenase (NAD+) (EC 1.1.1.35), no gene assigned.
- 2-Phosphoglycolate + H2O => Glycolate + Phosphate in the cytosol. Phosphoglycolate phosphatase (EC 3.1.3.18), encoded by WP_090850302.1.
- Glycolate + Ubiquinone-8 => Glyoxylate + Ubiquinol-8 in the cytosol. Glycolate oxidase, encoded by WP_090851188.1.
- Glycolate + Menaquinone 8 => Glyoxylate + Menaquinol 8 in the cytosol. Glycolate oxidase, encoded by WP_090851188.1.
- 2-Demethylmenaquinone 8 + Glycolate => 2-Demethylmenaquinol 8 + Glyoxylate in the cytosol. Glycolate oxidase, encoded by WP_090851188.1.
- D-Mannose 1-phosphate <=> D-Mannose 6-phosphate in the cytosol. Phosphomannomutase (EC 5.4.2.8), encoded by WP_090849839.1 or WP_090850105.1 or WP_090850587.1.
- H2O + D-Mannose 6-phosphate => D-Mannose + Phosphate in the cytosol. Mannose 6-phosphate phosphatase, encoded by WP_090858384.1 or WP_090860769.1.
- ATP + D-Mannose => ADP + H+ + D-Mannose 6-phosphate in the cytosol. Hexokinase (D-mannose:ATP) (EC 2.7.1.7), encoded by WP_090850907.1.
- L-Rhamnose <=> L-Rhamnulose in the cytosol. L-rhamnose isomerase (EC 5.3.1.14), encoded by WP_090854450.1.
- ATP + L-Rhamnulose => ADP + H+ + L-Rhamnulose 1-phosphate in the cytosol. Rhamnulokinase (EC 2.7.1.5), encoded by WP_090854444.1.
- L-Rhamnulose 1-phosphate <=> Dihydroxyacetone phosphate + L-Lactaldehyde in the cytosol. Rhamnulose-1-phosphate aldolase (EC 4.1.2.19), no gene assigned.
- H2O + L-Lactaldehyde + NAD+ => 2 H+ + L-Lactate + NADH in the cytosol. Lactaldehyde dehydrogenase (EC 1.2.1.22), encoded by WP_090854180.1.
- D-Xylose <=> D-Xylulose in the cytosol. Xylose isomerase (EC 5.3.1.5), encoded by WP_090849938.1.
- ATP + D-Xylulose => ADP + H+ + D-Xylulose 5-phosphate in the cytosol. Xylulokinase (EC 2.7.1.17), encoded by WP_090849936.1.
- Glycerol 3-phosphate + H2O => Glycerol + Phosphate in the cytosol. Glycerol-3-phosphatase (EC 3.1.3.21), encoded by WP_090858384.1.
- ATP + Glycerol => ADP + Glycerol 3-phosphate + H+ in the cytosol. Glycerol kinase (EC 2.7.1.30), encoded by WP_090852746.1 or WP_090852751.1.
- H2O + Alpha-D-Ribose 5-phosphate => Phosphate + D-Ribose in the cytosol. Ribose 5-phosphate phosphatase, encoded by WP_090858384.1.
- ATP + D-Ribose => ADP + H+ + Alpha-D-Ribose 5-phosphate in the cytosol. Ribokinase (EC 2.7.1.15), encoded by WP_090851381.1 or WP_090854405.1.